A KEGG organism pathway
Organism: Kocuria marina subsp. indica (Prokaryotes > Bacteria > Actinomycetota > Kocuria)
Derived from the reference map by orthology, which does not show that the pathway is active here.
Only part of this genome's gene assignments is listed here.

## Reaction sequence 1 (genes listed for only part of it)
(1) L-Aspartate => 4-Phospho-L-aspartate. ATP + L-Aspartate <=> ADP + 4-Phospho-L-aspartate (R00480, EC 2.7.2.4). Catalysed by aspartate kinase: KocCE7_01265.
(2) 4-Phospho-L-aspartate => L-Aspartate 4-semialdehyde. L-Aspartate 4-semialdehyde + Orthophosphate + NADP+ <=> 4-Phospho-L-aspartate + NADPH + H+ (R02291, EC 1.2.1.11). Catalysed by aspartate-semialdehyde dehydrogenase: asd (KocCE7_02905).
(3) L-Aspartate 4-semialdehyde <=> L-Homoserine. L-Homoserine + NAD+ <=> L-Aspartate 4-semialdehyde + NADH + H+ (R01773, EC 1.1.1.3). Catalysed by homoserine dehydrogenase: KocCE7_04800. Alternatively: L-Homoserine + NADP+ <=> L-Aspartate 4-semialdehyde + NADPH + H+ (R01775, EC 1.1.1.3). Catalysed by homoserine dehydrogenase: KocCE7_04800.
(4) L-Homoserine <=> O-Succinyl-L-homoserine. Succinyl-CoA + L-Homoserine <=> CoA + O-Succinyl-L-homoserine (R01777, EC 2.3.1.46). Catalysed by homoserine O-acetyltransferase/O-succinyltransferase: KocCE7_08980.
(5) O-Succinyl-L-homoserine => L-Cystathionine. O-Succinyl-L-homoserine + L-Cysteine <=> L-Cystathionine + Succinate (R03260, EC 2.5.1.48). Catalysed by cystathionine gamma-synthase: KocCE7_10085, KocCE7_11350.
(6) From the product of step 3: L-Homoserine => O-Phospho-L-homoserine. ATP + L-Homoserine <=> ADP + O-Phospho-L-homoserine (R01771, EC 2.7.1.39). Catalysed by homoserine kinase: KocCE7_04810.
(7) O-Phospho-L-homoserine => L-Cystathionine. Reaction R13363.
(8) L-Cystathionine => L-Homocysteine. L-Cystathionine + H2O <=> L-Homocysteine + Ammonia + Pyruvate (R01286, EC 4.4.1.13). Catalysed by cysteine-S-conjugate beta-lyase: KocCE7_07975.
(9) L-Homocysteine => L-Methionine. 5-Methyltetrahydropteroyltri-L-glutamate + L-Homocysteine <=> Tetrahydropteroyltri-L-glutamate + L-Methionine (R04405, EC 2.1.1.14). Catalysed by 5-methyltetrahydropteroyltriglutamate--homocysteine methyltransferase: KocCE7_01025, metE (KocCE7_11340).

## Reaction sequence 2
(1) L-Serine <=> O-Acetyl-L-serine. L-Serine + Acetyl-CoA <=> O-Acetyl-L-serine + CoA (R00586, EC 2.3.1.30). Catalysed by serine O-acetyltransferase: cysE (KocCE7_07715).
(2) O-Acetyl-L-serine + Hydrogen sulfide => L-Cysteine. O-Acetyl-L-serine + Hydrogen sulfide <=> L-Cysteine + Acetate (R00897, EC 2.5.1.47). Catalysed by cysteine synthase: cysK (KocCE7_07710).

## Reaction sequence 3 (genes listed for only part of it)
(1) L-Methionine => S-Adenosyl-L-methionine. Orthophosphate + Diphosphate + S-Adenosyl-L-methionine <=> ATP + L-Methionine + H2O (R00177, EC 2.5.1.6). Catalysed by S-adenosylmethionine synthetase: KocCE7_06805.
(2) S-Adenosyl-L-methionine => S-Adenosyl-L-homocysteine. Reaction R10404.
(3) S-Adenosyl-L-homocysteine => S-Ribosyl-L-homocysteine. S-Adenosyl-L-homocysteine + H2O <=> S-Ribosyl-L-homocysteine + Adenine (R00194, EC 3.2.2.9). Catalysed by adenosylhomocysteine nucleosidase: KocCE7_08665.
(4) S-Ribosyl-L-homocysteine => L-Homocysteine. S-Ribosyl-L-homocysteine <=> (S)-4,5-Dihydroxypentane-2,3-dione + L-Homocysteine (R01291, EC 4.4.1.21). Catalysed by S-ribosylhomocysteine lyase: KocCE7_08660.
(5) L-Homocysteine => L-Cystathionine. Reaction R10305.
(6) L-Cystathionine <=> L-Cysteine. Reaction R01001.

## Further reactions
- 5'-Methylthioadenosine => 5-Methylthio-D-ribose. 5'-Methylthioadenosine + H2O <=> Adenine + 5-Methylthio-D-ribose (R01401, EC 3.2.2.9). Catalysed by adenosylhomocysteine nucleosidase: KocCE7_08665.
- 5'-Methylthioadenosine => S-Methyl-5-thio-D-ribose 1-phosphate. 5'-Methylthioadenosine + Orthophosphate <=> Adenine + S-Methyl-5-thio-D-ribose 1-phosphate (R01402, EC 2.4.2.28). Catalysed by purine-nucleoside/S-methyl-5'-thioadenosine phosphorylase / adenosine deaminase: KocCE7_07780.
- Methanethiol => L-Methionine. O-Acetyl-L-homoserine + Methanethiol <=> L-Methionine + Acetate (R00651, EC 2.5.1.49). Catalysed by O-acetylhomoserine (thiol)-lyase: KocCE7_01145, KocCE7_08985, KocCE7_11345.
- L-Homoserine => O-Acetyl-L-homoserine. Acetyl-CoA + L-Homoserine <=> CoA + O-Acetyl-L-homoserine (R01776, EC 2.3.1.31). Catalysed by homoserine O-acetyltransferase/O-succinyltransferase: KocCE7_08980.
- O-Acetyl-L-homoserine => L-Homocysteine. O-Acetyl-L-homoserine + Hydrogen sulfide <=> L-Homocysteine + Acetate (R01287, EC 2.5.1.49). Catalysed by O-acetylhomoserine (thiol)-lyase: KocCE7_01145, KocCE7_08985, KocCE7_11345.
- O-Acetyl-L-homoserine => L-Homocysteine. O-Acetyl-L-homoserine + Thiosulfate + Thioredoxin + H+ <=> L-Homocysteine + Sulfite + Thioredoxin disulfide + Acetate (R02026). Catalysed by cystathionine gamma-synthase: KocCE7_10085, KocCE7_11350; O-acetylhomoserine (thiol)-lyase: KocCE7_01145, KocCE7_08985, KocCE7_11345.
- O-Acetyl-L-homoserine => L-Cystathionine. O-Acetyl-L-homoserine + L-Cysteine <=> L-Cystathionine + Acetate (R03217, EC 2.5.1.48). Catalysed by cystathionine gamma-synthase: KocCE7_10085, KocCE7_11350.
- O-Succinyl-L-homoserine => 2-Oxobutanoate. O-Succinyl-L-homoserine + H2O <=> 2-Oxobutanoate + Succinate + Ammonia (R00999, EC 2.5.1.48). Catalysed by cystathionine gamma-synthase: KocCE7_10085, KocCE7_11350.
- 2-Oxobutanoate <=> (S)-2-Aminobutanoate. (S)-2-Aminobutanoate + 2-Oxoglutarate <=> 2-Oxobutanoate + L-Glutamate (R10991, EC 2.6.1.42). Catalysed by branched-chain amino acid aminotransferase: KocCE7_05120.
- O-Succinyl-L-homoserine => L-Homocysteine. O-Succinyl-L-homoserine + Hydrogen sulfide <=> L-Homocysteine + Succinate (R01288, EC 2.5.1.48). Catalysed by cystathionine gamma-synthase: KocCE7_10085, KocCE7_11350.
- L-Cysteine <=> Pyruvate. L-Cysteine + H2O <=> Hydrogen sulfide + Pyruvate + Ammonia (R00782, EC 4.4.1.13). Catalysed by cysteine-S-conjugate beta-lyase: KocCE7_07975.
- 3-Sulfino-L-alanine => 3-Sulfinylpyruvate. 3-Sulfino-L-alanine + 2-Oxoglutarate <=> 3-Sulfinylpyruvate + L-Glutamate (R02619, EC 2.6.1.1). Catalysed by aspartate aminotransferase: KocCE7_02980.
- Mercaptopyruvate => 3-Mercaptolactate. 3-Mercaptolactate + NAD+ <=> Mercaptopyruvate + NADH + H+ (R03104, EC 1.1.1.27). Catalysed by L-lactate dehydrogenase: KocCE7_02520.
- Mercaptopyruvate => Pyruvate. Mercaptopyruvate + Thioredoxin <=> Hydrogen sulfide + Pyruvate + Thioredoxin disulfide (R03105, EC 2.8.1.2). Catalysed by thiosulfate/3-mercaptopyruvate sulfurtransferase: KocCE7_07390, KocCE7_11925.
- L-Cysteine <=> Mercaptopyruvate. L-Cysteine + 2-Oxoglutarate <=> Mercaptopyruvate + Glutamate (R00896, EC 2.6.1.1). Catalysed by aspartate aminotransferase: KocCE7_02980.
- L-Cysteate <=> 3-Sulfopyruvate. L-Cysteate + 2-Oxoglutarate <=> 3-Sulfopyruvate + L-Glutamate (R02433, EC 2.6.1.1). Catalysed by aspartate aminotransferase: KocCE7_02980.
- L-Cystine => Thiocysteine. L-Cystine + H2O <=> Pyruvate + Ammonia + Thiocysteine (R02408, EC 4.4.1.13). Catalysed by cysteine-S-conjugate beta-lyase: KocCE7_07975.
- L-Serine => Dehydroalanine. L-Serine <=> Dehydroalanine + H2O (R00590, EC 4.3.1.17). Catalysed by L-serine dehydratase: KocCE7_00285.
- O-Phospho-L-serine <=> 3-Phosphonooxypyruvate. O-Phospho-L-serine + 2-Oxoglutarate <=> 3-Phosphonooxypyruvate + L-Glutamate (R04173, EC 2.6.1.52). Catalysed by phosphoserine aminotransferase: KocCE7_09780.
- 3-Phosphonooxypyruvate <=> 3-Phospho-D-glycerate. 3-Phospho-D-glycerate + NAD+ <=> 3-Phosphonooxypyruvate + NADH + H+ (R01513, EC 1.1.1.95). Catalysed by D-3-phosphoglycerate dehydrogenase / 2-oxoglutarate reductase: KocCE7_11165.
- O-Phospho-L-serine => L-Cysteine. O-Phospho-L-serine + Hydrogen sulfide <=> L-Cysteine + Orthophosphate (R07274, EC 2.5.1.47). Catalysed by cysteine synthase: cysK.
- (2R)-3-Sulfolactate <=> 3-Sulfopyruvate. (2R)-3-Sulfolactate + NAD+ <=> 3-Sulfopyruvate + NADH + H+ (R07136, EC 1.1.1.37). Catalysed by malate dehydrogenase: KocCE7_04025.

The pathway described above: Cysteine and methionine metabolism - Kocuria marina subsp. indica
KEGG pathway kii00270
Class: Metabolism > Amino acid metabolism

## Modules complete in this genome
- Cysteine biosynthesis, serine => cysteine (M00021)
- Methionine biosynthesis, aspartate => homoserine => methionine (M00017)
